MapMan bin: Coenzyme metabolism > chlorophyll metabolism > chlorophyll biosynthesis > de novo phytyl-diphosphate biosynthesis > geranylgeranyl reductase (CHLP)
Species: Cucumis sativus L.
Database: MapMan bin assignment (PLAZA 5.0)
Identifier: 7.13.1.8.1
Parent bin: Coenzyme metabolism > chlorophyll metabolism > chlorophyll biosynthesis > de novo phytyl-diphosphate biosynthesis

Genes assigned to this bin (2):
- CsaV3_1G002370
- CsaV3_4G017400
